Protein biosynthesis > ribosome biogenesis > large ribosomal subunit (LSU) > LSU processome > 60S ribosomal subunit cytoplasmic maturation
Davidia involucrata, MapMan bin assignment (PLAZA 5.0)

Identifier: 17.1.2.2.3
Parent bin: Protein biosynthesis > ribosome biogenesis > large ribosomal subunit (LSU) > LSU processome
Child terms with annotated genes: Protein biosynthesis > ribosome biogenesis > large ribosomal subunit (LSU) > LSU processome > 60S ribosomal subunit cytoplasmic maturation > ribosome assembly GTPase (LSG1) (1); Protein biosynthesis > ribosome biogenesis > large ribosomal subunit (LSU) > LSU processome > 60S ribosomal subunit cytoplasmic maturation > maturation factor (REIL) (2); Protein biosynthesis > ribosome biogenesis > large ribosomal subunit (LSU) > LSU processome > 60S ribosomal subunit cytoplasmic maturation > maturation factor (NSA2) (2); Protein biosynthesis > ribosome biogenesis > large ribosomal subunit (LSU) > LSU processome > 60S ribosomal subunit cytoplasmic maturation > elongation-factor-like regulatory GTPase (Efl1) (2); Protein biosynthesis > ribosome biogenesis > large ribosomal subunit (LSU) > LSU processome > 60S ribosomal subunit cytoplasmic maturation > maturation factor (Sdo1) (1); Protein biosynthesis > ribosome biogenesis > large ribosomal subunit (LSU) > LSU processome > 60S ribosomal subunit cytoplasmic maturation > maturation factor (OLI2) (2); Protein biosynthesis > ribosome biogenesis > large ribosomal subunit (LSU) > LSU processome > 60S ribosomal subunit cytoplasmic maturation > maturation factor (GDP1) (1); Protein biosynthesis > ribosome biogenesis > large ribosomal subunit (LSU) > LSU processome > 60S ribosomal subunit cytoplasmic maturation > ribosome assembly factor (eIF6) (2)

Protein biosynthesis > ribosome biogenesis > large ribosomal subunit (LSU) > LSU processome > 60S ribosomal subunit cytoplasmic maturation > ribosome assembly GTPase (LSG1) (1):
Dinv33543

Protein biosynthesis > ribosome biogenesis > large ribosomal subunit (LSU) > LSU processome > 60S ribosomal subunit cytoplasmic maturation > maturation factor (REIL) (2):
- Dinv03491
- Dinv18146

Protein biosynthesis > ribosome biogenesis > large ribosomal subunit (LSU) > LSU processome > 60S ribosomal subunit cytoplasmic maturation > maturation factor (NSA2) (2):
Dinv37798, Dinv20358

Protein biosynthesis > ribosome biogenesis > large ribosomal subunit (LSU) > LSU processome > 60S ribosomal subunit cytoplasmic maturation > elongation-factor-like regulatory GTPase (Efl1) (2):
- Dinv32150
- Dinv18870

Protein biosynthesis > ribosome biogenesis > large ribosomal subunit (LSU) > LSU processome > 60S ribosomal subunit cytoplasmic maturation > maturation factor (Sdo1) (1):
Dinv41137

Protein biosynthesis > ribosome biogenesis > large ribosomal subunit (LSU) > LSU processome > 60S ribosomal subunit cytoplasmic maturation > maturation factor (OLI2) (2):
Dinv10352, Dinv40878

Protein biosynthesis > ribosome biogenesis > large ribosomal subunit (LSU) > LSU processome > 60S ribosomal subunit cytoplasmic maturation > maturation factor (GDP1) (1):
- Dinv37597

Protein biosynthesis > ribosome biogenesis > large ribosomal subunit (LSU) > LSU processome > 60S ribosomal subunit cytoplasmic maturation > ribosome assembly factor (eIF6) (2):
Dinv28300, Dinv40211
